Glycerophospholipid metabolism in Methylobacterium symbioticum

Class: Membrane lipid metabolism. Proteins placed by automatic annotation (unreviewed entries).

Member: glycerol-3-phosphate dehydrogenase [NAD(P)(+)] (EC 1.1.1.94); glycerol-3-phosphate dehydrogenase (NAD(+)) (EC 1.1.1.8). Genes: gpsA (MET9862_00267, A0A509E6D0)
  sn-glycerol 3-phosphate + NAD(+) = dihydroxyacetone phosphate + NADH + H(+) [RHEA:11092]
  sn-glycerol 3-phosphate + NADP(+) = dihydroxyacetone phosphate + NADPH + H(+) [RHEA:11096]
